pyruvate fermentation to ethanol II

Organism: Zea mays Ky21
Source: MaizeGDB_E2P2_Ky21 E2P2 pathway table (computationally predicted pathway/genome database)

Identifier: PWY-5486
Synonyms: pyruvic acid fermentation to ethanol II
Pathway class: Pyruvate Fermentation to Ethanol
Linked pathways: pyruvate -> chitin deacetylation
Evidence in the reference record: computational

Summary (from the reference record of this pathway):
Plants need to be able to survive under low oxygen conditions, for example, during flooding. In order to be able to maintain glycolysis under these conditions, they need to regenerate NAD+ through fermentation. There is evidence for the presence of the two enzymes required for the conversion of pyruvate to ethanol via an acetaldehyde intermediate in Arabidopsis [PMID 12857811]. In general, this is a common natural pathway that is also used for the generation of alcoholic beverages and breads. The enzyme pyruvate decarboxylase (PDC) catalyzes the key step of this pathway. This enzyme is common in higher plants and fungi, but is rare in prokaryotes, and completely absent in animals[PMID 9655927]. The only prokaryotes in which PDC activity has been confirmed (as of 2007) are Zymomonas mobilis, Sarcina ventriculi, Clostridium botulinum, Acetobacter species and Erwinia amylovora. While the pathway in mostly known for its occurence in yeast, it is also common in higher plants upon conditions of oxygen deprivation caused by flooding (see sucrose degradation II (sucrose synthase)). General Background This pathway describes a fermentation of pyruvate to ethanol, a common natural pathway that is also used for the generation of alcoholic beverages and breads. The enzyme ENZRXN-12106 (PDC) catalyzes the key step of this pathway. This enzyme is common in higher plants and fungi, but is rare in prokaryotes, and completely absent in animals [PMID 9655927]. The only prokaryotes in which PDC activity has been confirmed (as of 2007) are Zymomonas mobilis, Clostridium ventriculi, Clostridium botulinum, Acetobacter species and Erwinia amylovora. While the pathway in mostly known for its occurence in yeast, it is also common in higher plants upon conditions of oxygen deprivation caused by flooding (see sucrose degradation II (sucrose synthase)).

Steps:
1. H+ + pyruvate => acetaldehyde + CO2 (EC 4.1.1.1; RXN-6161)
   enzyme: pyruvate decarboxylase, encoded by Zm00031ab013920, Zm00031ab183200, Zm00031ab345130, Zm00031ab350020, Zm00031ab366100, Zm00031ab412490
2. acetaldehyde + NADH + H+ <=> ethanol + NAD+ (EC 1.1.1.1; ALCOHOL-DEHYDROG-RXN)
   enzyme: alcohol dehydrogenase, encoded by Zm00031ab007180, Zm00031ab007190, Zm00031ab027560, Zm00031ab027570, Zm00031ab058910, Zm00031ab174910, Zm00031ab192720, Zm00031ab269640

Genes (14): Zm00031ab013920, Zm00031ab183200, Zm00031ab345130, Zm00031ab350020, Zm00031ab366100, Zm00031ab412490, Zm00031ab007180, Zm00031ab007190, Zm00031ab027560, Zm00031ab027570, Zm00031ab058910, Zm00031ab174910, Zm00031ab192720, Zm00031ab269640
